RNA biosynthesis > transcriptional regulation > transcription factor (S1Fa)
Eragrostis curvula, MapMan bin assignment (PLAZA 5.0)

Identifier: 15.5.31
Parent bin: RNA biosynthesis > transcriptional regulation

Genes assigned to this bin (1):
- EJB05_38129
